Glutathione biosynthesis in Trichuris trichiura

Class: Sulfur metabolism. Proteins placed by automatic annotation (unreviewed entries).

Sub-pathway: glutathione from L-cysteine and L-glutamate
Step 1 of 2: glutamate--cysteine ligase (EC 6.3.2.2). Genes: TTRE_0000535201 (A0A077Z9E4), TTRE_0000649901 (A0A077ZEE0)
  L-cysteine + L-glutamate + ATP = gamma-L-glutamyl-L-cysteine + ADP + phosphate + H(+) [RHEA:13285]
Step 2 of 2: glutathione synthase (EC 6.3.2.3). Genes: TTRE_0000253301 (A0A077Z3M8)
  gamma-L-glutamyl-L-cysteine + glycine + ATP = glutathione + ADP + phosphate + H(+) [RHEA:13557]

Not placed at a step:
Other members. Genes: TTRE_0000073901 (A0A077YWQ1)
